Organism: Mycolicibacterium thermoresistibile ATCC 19527. Proteins placed by automatic annotation (unreviewed entries).

Sub-pathway: L-glutamate 5-semialdehyde from L-glutamate
Step 1 of 2: glutamate 5-kinase (EC 2.7.2.11). Genes: proB (KEK_17148, G7CIW8)
  L-glutamate + ATP = L-glutamyl 5-phosphate + ADP [RHEA:14877]
Step 2 of 2: glutamate-5-semialdehyde dehydrogenase (EC 1.2.1.41). Genes: proA (KEK_17113, G7CIW1)
  L-glutamate 5-semialdehyde + phosphate + NADP(+) = L-glutamyl 5-phosphate + NADPH + H(+) [RHEA:19541]

Sub-pathway: L-proline from L-glutamate 5-semialdehyde
Step 1 of 1: pyrroline-5-carboxylate reductase (EC 1.5.1.2). Genes: proC (KEK_15348, G7CHH7)
  L-proline + NADP(+) = (S)-1-pyrroline-5-carboxylate + NADPH + 2 H(+) [RHEA:14109]
  L-proline + NAD(+) = (S)-1-pyrroline-5-carboxylate + NADH + 2 H(+) [RHEA:14105]

Pathway: L-proline biosynthesis (amino-acid biosynthesis) in Mycolicibacterium thermoresistibile ATCC 19527.
